Organism: Sus scrofa

Ligands in cell-cell communication lists:
- MMP7: listed by ConnectomeDB2025; inferred from the human pair; PMID 16200075

Receptor: CD151